A KEGG organism pathway
Organism: Sphingorhabdus lacus (Prokaryotes > Bacteria > Alphaproteobacteria > Sphingorhabdus)
The steps and any description are KEGG's general ones. This genome's genes are matched to them by orthology.
Only part of this genome's gene assignments is listed here.

Reaction sequence 1:
Step 1: UDP-glucose => UDP-glucuronate. UDP-glucose + H2O + 2 NAD+ <=> UDP-glucuronate + 2 NADH + 2 H+ (R00286, EC 1.1.1.22). Catalysed by UDPglucose 6-dehydrogenase: EUU25_13530.
Step 2: UDP-glucuronate <=> UDP-D-galacturonate (R01385, EC 5.1.3.6). Catalysed by UDP-glucuronate 4-epimerase: EUU25_12325.

Further reactions:
  L-Gulonate <=> L-Gulono-1,4-lactone. L-Gulono-1,4-lactone + H2O <=> L-Gulonate (R02933, EC 3.1.1.17). Catalysed by gluconolactonase: EUU25_11260.
  D-Glucuronolactone <=> D-Glucarate. D-Glucuronolactone + NAD+ + 2 H2O <=> D-Glucarate + NADH + H+ (R02957, EC 1.2.1.3). Catalysed by aldehyde dehydrogenase (NAD+): EUU25_02295.
  2,5-Dioxopentanoate <=> 2-Oxoglutarate. 2,5-Dioxopentanoate + NADP+ + H2O <=> 2-Oxoglutarate + NADPH + H+ (R00264, EC 1.2.1.3). Catalysed by aldehyde dehydrogenase (NAD+): EUU25_02295.

This pathway is Ascorbate and aldarate metabolism - Sphingorhabdus lacus.
KEGG pathway slaa00053
Class: Metabolism > Carbohydrate metabolism

Modules complete in this genome:
  UDP-GlcA/GalA biosynthesis, UDP-Glc => UDP-GlcA => UDP-GalA (M00999)
